Organism: Fragaria vesca
Source: MapMan bin assignment (PLAZA 5.0)

Genes assigned to this bin (11):
FvH4_1g23160, FvH4_2g13090, FvH4_3g19930, FvH4_4g17190, FvH4_5g09040, FvH4_5g14470, FvH4_5g28120, FvH4_5g33160, FvH4_6g04100, FvH4_6g26290, FvH4_6g47810

MapMan bin: Protein modification > phosphorylation > CMGC protein kinase superfamily > CDK protein kinase families > protein kinase (CDK9)
Identifier: 18.4.3.1.8
Parent bin: Protein modification > phosphorylation > CMGC protein kinase superfamily > CDK protein kinase families
